Protein ubiquitination in Aspergillus homomorphus CBS 101889

Class: Protein modification. Proteins placed by automatic annotation (unreviewed entries).

Member: glutathione transferase (EC 2.5.1.18); glutathione dehydrogenase (ascorbate) (EC 1.8.5.1). Genes: BO97DRAFT_468880 (A0A395I5C2)
  RX + glutathione = an S-substituted glutathione + a halide anion + H(+) [RHEA:16437]
  L-dehydroascorbate + 2 glutathione = glutathione disulfide + L-ascorbate [RHEA:24424]
Other members. Genes: BO97DRAFT_447130 (A0A395HGM6), BO97DRAFT_222714 (A0A395HLL4), BO97DRAFT_408860 (A0A395HMZ0), BO97DRAFT_427606 (A0A395HPC7), BO97DRAFT_471595 (A0A395HRH1), BO97DRAFT_373393 (A0A395HRN5), BO97DRAFT_408059 (A0A395HRY1), BO97DRAFT_159561 (A0A395HSB4), BO97DRAFT_350454 (A0A395HTG8), BO97DRAFT_102760 (A0A395HTT7), BO97DRAFT_159050 (A0A395HU25), BO97DRAFT_404720 (A0A395I309), BO97DRAFT_386309 (A0A395I462), BO97DRAFT_385819 (A0A395I6X2), BO97DRAFT_274348 (A0A395I916), BO97DRAFT_382343 (A0A395IAK7), BO97DRAFT_401940 (A0A395IBD3)
